Organism: Shimia isoporae. Proteins placed by automatic annotation (unreviewed entries).

Sub-pathway: isopentenyl diphosphate from 1-deoxy-D-xylulose 5-phosphate
Step 1 of 6: 1-deoxy-D-xylulose-5-phosphate reductoisomerase (EC 1.1.1.267). Genes: dxr (BXY66_1309, A0A4R1NLV5)
  2-C-methyl-D-erythritol 4-phosphate + NADP(+) = 1-deoxy-D-xylulose 5-phosphate + NADPH + H(+) [RHEA:13717]
Step 3 of 6: 4-(cytidine 5'-diphospho)-2-C-methyl-D-erythritol kinase (EC 2.7.1.148). Genes: ispE (BXY66_0531, A0A4R1NJW9)
  4-CDP-2-C-methyl-D-erythritol + ATP = 4-CDP-2-C-methyl-D-erythritol 2-phosphate + ADP + H(+) [RHEA:18437]
Step 4 of 6: 2-C-methyl-D-erythritol 2,4-cyclodiphosphate synthase (EC 4.6.1.12); 2-C-methyl-D-erythritol 4-phosphate cytidylyltransferase (EC 2.7.7.60). Genes: ispDF (BXY66_1368, A0A4R1NRF7)
  4-CDP-2-C-methyl-D-erythritol 2-phosphate = 2-C-methyl-D-erythritol 2,4-cyclic diphosphate + CMP [RHEA:23864]
  2-C-methyl-D-erythritol 4-phosphate + CTP + H(+) = 4-CDP-2-C-methyl-D-erythritol + diphosphate [RHEA:13429]
Step 5 of 6: (E)-4-hydroxy-3-methylbut-2-enyl-diphosphate synthase (flavodoxin) (EC 1.17.7.3). Genes: ispG (BXY66_1815, A0A4R1NNJ1)
  (2E)-4-hydroxy-3-methylbut-2-enyl diphosphate + oxidized [flavodoxin] + H2O + 2 H(+) = 2-C-methyl-D-erythritol 2,4-cyclic diphosphate + reduced [flavodoxin] [RHEA:43604]
Step 6 of 6: 4-hydroxy-3-methylbut-2-enyl diphosphate reductase (EC 1.17.7.4). Genes: ispH (BXY66_3140, A0A4R1N6U9)
  dimethylallyl diphosphate + 2 oxidized [2Fe-2S]-[ferredoxin] + H2O = (2E)-4-hydroxy-3-methylbut-2-enyl diphosphate + 2 reduced [2Fe-2S]-[ferredoxin] + 2 H(+) [RHEA:24825]
  isopentenyl diphosphate + 2 oxidized [2Fe-2S]-[ferredoxin] + H2O = (2E)-4-hydroxy-3-methylbut-2-enyl diphosphate + 2 reduced [2Fe-2S]-[ferredoxin] + 2 H(+) [RHEA:24488]

Pathway: isopentenyl diphosphate biosynthesis via DXP pathway (isoprenoid biosynthesis) in Shimia isoporae.
